Organism: Salimicrobium jeotgali MJ3, genome GCF_001685435.2 (Bacilli); 3 of 9 orthologous groups of one pathway present.

- UbiH, 2-polyprenyl-6-methoxyphenol hydroxylase (COG0654; EC 1.14.13.240): AAV35_RS01825 (WP_008589363.1, 380 aa), AAV35_RS11285 (WP_237757020.1, 136 aa)
- AarF, Probable protein kinase of UbiI (COG0661): AAV35_RS02080 (WP_008591520.1, 546 aa), AAV35_RS11915 (WP_008591049.1, 546 aa)
- UbiG, 2-polyprenyl-6-hydroxyphenol methylase (COG2227; EC 2.1.1.222): AAV35_RS01290 (WP_008589131.1, 200 aa), AAV35_RS11955 (WP_008591036.1, 210 aa)
Not found in this genome: UbiC (COG3161), UbiA (COG0382), UbiD (COG0043), UbiX (COG0163), COQ7 (COG2941), COQ4 (COG5031)

Pathway or system: Ubiquinone biosynthesis.
